Organism: Medicago truncatula
Source: MapMan bin assignment (PLAZA 5.0)

Component (1):
Medtr7g031450

Component TML (1):
Medtr4g128210

Component LOLITA (1):
Medtr2g103690

Component TWD40 (4):
Medtr8g079820, Medtr5g017810, Medtr5g017800, Medtr7g111080

Component TASH3 (1):
Medtr8g100105

Component CAP1/ECA4 (1):
Medtr3g106900

Component EH (3):
Medtr1g018480, Medtr3g115640, Medtr5g099170

MapMan bin: Vesicle trafficking > post-Golgi trafficking > clathrin coated vesicle (CCV) machinery > TPLATE cargo co-adaptor complex
Identifier: 22.3.1.7
Parent bin: Vesicle trafficking > post-Golgi trafficking > clathrin coated vesicle (CCV) machinery
Child terms with annotated genes: Vesicle trafficking > post-Golgi trafficking > clathrin coated vesicle (CCV) machinery > TPLATE cargo co-adaptor complex > component TPLATE (1); Vesicle trafficking > post-Golgi trafficking > clathrin coated vesicle (CCV) machinery > TPLATE cargo co-adaptor complex > component TML (1); Vesicle trafficking > post-Golgi trafficking > clathrin coated vesicle (CCV) machinery > TPLATE cargo co-adaptor complex > component LOLITA (1); Vesicle trafficking > post-Golgi trafficking > clathrin coated vesicle (CCV) machinery > TPLATE cargo co-adaptor complex > component TWD40 (4); Vesicle trafficking > post-Golgi trafficking > clathrin coated vesicle (CCV) machinery > TPLATE cargo co-adaptor complex > component TASH3 (1); Vesicle trafficking > post-Golgi trafficking > clathrin coated vesicle (CCV) machinery > TPLATE cargo co-adaptor complex > component CAP1/ECA4 (1); Vesicle trafficking > post-Golgi trafficking > clathrin coated vesicle (CCV) machinery > TPLATE cargo co-adaptor complex > component EH (3)
